One subsystem of 463014.3 (emmamglass/ProbioticsAndWomensHealth), a genome-scale metabolic model of Bordetella flabilis: 4 reactions and 2 genes.
The model file names no subsystems; reactions are grouped by the subsystem or pathway that their identifiers have in BiGG, VMH, KEGG or MetaCyc, so a group may be only a fragment of its pathway.

1. rxn04323, EC 1.14.13.185
   YC-17 + NADPH + O2 + H+ -> Neomethymycin + H2O + NADP  (cytosol)
   Genes: ag:AAC68886

2. rxn04324
   NADPH + O2 + H+ + YC-17 -> Methymycin + H2O + NADP  (cytosol)
   Genes: ag:AAC68886

3. rxn04325
   Narbomycin + NADPH + O2 + H+ -> Pikromycin + H2O + NADP  (cytosol)
   Genes: ag:AAC68886

4. rxn04312, EC 2.4.1.317
   dTDP-6-deoxy-D-allose + 5-O-beta-D-Mycaminosyltylonolide <-> Demethyllactenocin + dTDP  (cytosol)
   Genes: ag:CAA06512

Genes: ag:AAC68886, ag:CAA06512

Subsystem: Biosynthesis of 12-, 14- and 16-membered macrolides